Organism: Campylobacter gracilis RM3268. Proteins placed by automatic annotation (unreviewed entries).

Member: UDP-glucose 4-epimerase (EC 5.1.3.2). Genes: galE (CAMGR0001_2021, C8PLL1)
  UDP-alpha-D-glucose = UDP-alpha-D-galactose [RHEA:22168]

Pathway: galactose metabolism (carbohydrate metabolism) in Campylobacter gracilis RM3268.
